Tricarboxylic acid cycle in Cystobacter fuscus DSM 2262

Class: Carbohydrate metabolism. Proteins placed by automatic annotation (unreviewed entries).

Sub-pathway: (S)-malate from fumarate
Step 1 of 1: fumarate hydratase (EC 4.2.1.2). Genes: fumC (D187_001538, S9PCQ3)
  (S)-malate = fumarate + H2O [RHEA:12460]

Sub-pathway: isocitrate from oxaloacetate
Step 1 of 2: citrate synthase (unknown stereospecificity) (EC 2.3.3.16); citrate (Si)-synthase (EC 2.3.3.1). Genes: D187_007595 (S9QIG1)
  oxaloacetate + acetyl-CoA + H2O = citrate + CoA + H(+) [RHEA:16845]
Step 2 of 2: aconitate hydratase (EC 4.2.1.3); 2-methylisocitrate dehydratase (EC 4.2.1.99). Genes: D187_000141 (S9QTT9)
  citrate = D-threo-isocitrate [RHEA:10336]
  (2S,3R)-3-hydroxybutane-1,2,3-tricarboxylate = 2-methyl-cis-aconitate + H2O [RHEA:17941]

Sub-pathway: succinate from succinyl-CoA (ligase route)
Step 1 of 1: succinate--CoA ligase (ADP-forming) (EC 6.2.1.5); succinate--CoA ligase (GDP-forming) (EC 6.2.1.4). Genes: sucC (D187_007617, S9NVQ9), sucD (D187_007618, S9NZI1)
  succinate + ATP + CoA = succinyl-CoA + ADP + phosphate [RHEA:17661]
  GTP + succinate + CoA = succinyl-CoA + GDP + phosphate [RHEA:22120]

Not placed at a step:
Other members. Genes: D187_007879 (S9P2Q7), D187_004516 (S9P6Y1)
